Clusters of the STRING functional association network
Organism: Agrobacterium bohemicum

Mixed, incl. Amidohydrolase, and Mandelate racemase/muconate lactonizing enzyme, conserved site: ATO67_07125 (Fuconate dehydratase); ATO67_07130 (Dehydrogenase); ATO67_07135 (Amidohydrolase); ATO67_07140 (Pyridoxal 4-dehydrogenase); ATO67_15500 (NAD(P)-dependent oxidoreductase); ATO67_15505 (IclR family transcriptional regulator)
Ascorbate and aldarate metabolism, and Protein homotetramerization: ATO67_04030 (GguC protein); ATO67_09805 (Fumarylacetoacetate hydrolase); ATO67_12740 (Amidohydrolase); ATO67_18700 (Mandelate racemase); ATO67_18705 (Probable 5-dehydro-4-deoxyglucarate dehydratase); ATO67_18710 (NAD-dependent dehydratase)
Mixed, incl. Ureidoglycolate lyase, and FCD domain: ATO67_10325 ((S)-ureidoglycine aminohydrolase); ATO67_12860 (Sulfolactate dehydrogenase); ATO67_13930 (Aminotransferase); ATO67_13935 (Uncharacterized protein); ATO67_14990 (Uncharacterized protein); ATO67_20985 (Phosphoglycerate dehydrogenase); ATO67_20990 (Transcriptional regulator); ATO67_20995 (Dehydratase); ATO67_21000 (Gluconate 5-dehydrogenase); ATO67_21005 (L-idonate 5-dehydrogenase); ATO67_21010 (Ureidoglycolate lyase)
Mixed, incl. FCD domain, and D-galactonate dehydratase DgoD-like: ATO67_20985 (Phosphoglycerate dehydrogenase); ATO67_20990 (Transcriptional regulator); ATO67_20995 (Dehydratase); ATO67_21000 (Gluconate 5-dehydrogenase); ATO67_21005 (L-idonate 5-dehydrogenase); ATO67_21010 (Ureidoglycolate lyase)
Hydrolase activity, acting on carbon-nitrogen (but not peptide) bonds, in linear amidines, and Sodium Bile acid symporter family: ATO67_10325 ((S)-ureidoglycine aminohydrolase); ATO67_12860 (Sulfolactate dehydrogenase); ATO67_13930 (Aminotransferase); ATO67_13935 (Uncharacterized protein); ATO67_14990 (Uncharacterized protein)
Mixed, incl. Fumarylacetoacetase-like, C-terminal domain superfamily, and Aldolase/RraA: ATO67_00765 (5-carboxymethyl-2-hydroxymuconate isomerase); ATO67_06410 (Uncharacterized protein); ATO67_06415 (ATP-binding protein); ATO67_06420 (DUF1737 domain-containing protein); ATO67_07300 (2-hydroxyhepta-2,4-diene-1,7-dioate isomerase); ATO67_10335 (Uncharacterized protein); ATO67_20250 (Uncharacterized protein); ATO67_20255 (Hydroxyacid dehydrogenase); ATO67_20585 (Uncharacterized protein); ATO67_21100 (2-keto-3-deoxy-L-rhamnonate aldolase)
Fumarylacetoacetase-like, C-terminal domain superfamily, and Aldolase/RraA: ATO67_00765 (5-carboxymethyl-2-hydroxymuconate isomerase); ATO67_07300 (2-hydroxyhepta-2,4-diene-1,7-dioate isomerase); ATO67_10335 (Uncharacterized protein); ATO67_20585 (Uncharacterized protein); ATO67_21100 (2-keto-3-deoxy-L-rhamnonate aldolase)
Mixed, incl. Glyoxalase/fosfomycin resistance/dioxygenase domain, and Metallo-beta-lactamase superfamily: ATO67_02010 (Glyoxalase); ATO67_02700 (4-oxalocrotonate tautomerase); ATO67_03050 (Glyoxalase); ATO67_03480 (Uncharacterized protein); ATO67_03485 (Lactoylglutathione lyase); ung (Uracil-DNA glycosylase); ATO67_03495 (Iron-chelator utilization protein); ATO67_03500 (Dioxygenase); ATO67_03505 (Esterase); ATO67_04670 (Lactamase_B domain-containing protein); ATO67_09235 (Cupin); gloB (Hydroxyacylglutathione hydrolase); ATO67_09245 (SAM-dependent methyltransferase); ATO67_16820 (Glyoxalase); ATO67_18175 (Glyoxalase)
Glyoxalase/Bleomycin resistance protein/Dioxygenase superfamily, and Dienelactone hydrolase: ATO67_02010 (Glyoxalase); ATO67_02700 (4-oxalocrotonate tautomerase); ATO67_03050 (Glyoxalase); ATO67_03500 (Dioxygenase); ATO67_03505 (Esterase); ATO67_16820 (Glyoxalase)
Mixed, incl. Glyoxalase I, conserved site, and Methyltransferase domain: ATO67_04670 (Lactamase_B domain-containing protein); ATO67_09235 (Cupin); gloB (Hydroxyacylglutathione hydrolase); ATO67_09245 (SAM-dependent methyltransferase); ATO67_18175 (Glyoxalase)
Electron transport chain, and NmrA-like domain: ATO67_00635 (CbbBc protein); ATO67_00665 (Peptidase S41); ATO67_00670 (Peptidase S41); ATO67_00675 (Nitrogen fixation protein FixQ); ATO67_00680 (Cbb3-type cytochrome c oxidase subunit); ATO67_00695 (4Fe-4S ferredoxin-type domain-containing protein); ATO67_00700 (Cation transporter); ATO67_00930 (DUF1775 domain-containing protein); ATO67_02640 (Dehydrogenase); ATO67_03365 (Uncharacterized protein); ATO67_04515 (Ubiquinol-cytochrome c reductase iron-sulfur subunit); ATO67_04520 (Cytochrome b); ATO67_04525 (Ribosomal protein P2); ATO67_05465 (NADH dehydrogenase); ATO67_05470 (NAD(P)-dependent oxidoreductase); fdhD (Sulfur carrier protein FdhD); ATO67_07610 (NAD(FAD)-dependent dehydrogenase); ATO67_08495 (Cytochrome C); ATO67_09635 (Lipase); ATO67_12230 (3-beta hydroxysteroid dehydrogenase); ATO67_12700 (Uncharacterized protein); ATO67_12705 (Cytochrome o ubiquinol oxidase subunit III); ATO67_12710 (Cytochrome ubiquinol oxidase subunit I); ATO67_12715 (Ubiquinol oxidase subunit 2); ATO67_13240 (Cysteine desulfurase); ATO67_13825 (Nucleoside-diphosphate sugar epimerase); ATO67_14160 (NmrA family protein); ATO67_16175 (Cytochrome c oxidase subunit 2); ATO67_16180 (Cytochrome c oxidase subunit 1); ATO67_16200 (Cytochrome B562); ATO67_16285 (Peptidase M16); ATO67_16720 (Diacylglycerol kinase); nuoA (NADH-quinone oxidoreductase subunit A); nuoB (NADH-quinone oxidoreductase subunit B); nuoC (NADH-quinone oxidoreductase subunit C); nuoD (NADH-quinone oxidoreductase subunit D); ATO67_18790 (NADH dehydrogenase); ATO67_18795 (NADH-quinone oxidoreductase subunit F); ATO67_18800 (NADH-quinone oxidoreductase); nuoH (NADH-quinone oxidoreductase subunit H); nuoI (NADH-quinone oxidoreductase subunit I); ATO67_18815 (NADH-quinone oxidoreductase subunit J); nuoK (NADH-quinone oxidoreductase subunit K); ATO67_18825 (NADH:ubiquinone oxidoreductase subunit L); ATO67_18830 (NADH-quinone oxidoreductase chain 13); nuoN (NADH-quinone oxidoreductase subunit N); ATO67_19885 (TPM_phosphatase domain-containing protein); ATO67_20160 (Cytochrome ubiquinol oxidase subunit I); ATO67_20165 (COX2_CUA domain-containing protein); ATO67_20185 (Formate dehydrogenase); ATO67_20190 (Uncharacterized protein); ATO67_20795 (Cytochrome D ubiquinol oxidase subunit I); ATO67_20800 (Ubiquinol oxidase subunit II); ATO67_21530 (Uncharacterized protein); ATO67_21915 (NmrA family transcriptional regulator)
Oxidoreduction-driven active transmembrane transporter activity, and Quinone: ATO67_00930 (DUF1775 domain-containing protein); ATO67_04515 (Ubiquinol-cytochrome c reductase iron-sulfur subunit); ATO67_04520 (Cytochrome b); ATO67_04525 (Ribosomal protein P2); ATO67_05470 (NAD(P)-dependent oxidoreductase); ATO67_07610 (NAD(FAD)-dependent dehydrogenase); ATO67_09635 (Lipase); ATO67_12230 (3-beta hydroxysteroid dehydrogenase); ATO67_12700 (Uncharacterized protein); ATO67_12705 (Cytochrome o ubiquinol oxidase subunit III); ATO67_12710 (Cytochrome ubiquinol oxidase subunit I); ATO67_12715 (Ubiquinol oxidase subunit 2); ATO67_13825 (Nucleoside-diphosphate sugar epimerase); ATO67_14160 (NmrA family protein); ATO67_16175 (Cytochrome c oxidase subunit 2); ATO67_16180 (Cytochrome c oxidase subunit 1); ATO67_16200 (Cytochrome B562); ATO67_16285 (Peptidase M16); ATO67_16720 (Diacylglycerol kinase); nuoA (NADH-quinone oxidoreductase subunit A); nuoB (NADH-quinone oxidoreductase subunit B); nuoC (NADH-quinone oxidoreductase subunit C); nuoD (NADH-quinone oxidoreductase subunit D); ATO67_18790 (NADH dehydrogenase); ATO67_18795 (NADH-quinone oxidoreductase subunit F); ATO67_18800 (NADH-quinone oxidoreductase); nuoH (NADH-quinone oxidoreductase subunit H); nuoI (NADH-quinone oxidoreductase subunit I); ATO67_18815 (NADH-quinone oxidoreductase subunit J); nuoK (NADH-quinone oxidoreductase subunit K); ATO67_18825 (NADH:ubiquinone oxidoreductase subunit L); ATO67_18830 (NADH-quinone oxidoreductase chain 13); nuoN (NADH-quinone oxidoreductase subunit N); ATO67_19885 (TPM_phosphatase domain-containing protein); ATO67_20160 (Cytochrome ubiquinol oxidase subunit I); ATO67_20165 (COX2_CUA domain-containing protein); ATO67_21530 (Uncharacterized protein); ATO67_21915 (NmrA family transcriptional regulator)
Mixed, incl. Quinone, and NmrA-like domain: ATO67_04515 (Ubiquinol-cytochrome c reductase iron-sulfur subunit); ATO67_04520 (Cytochrome b); ATO67_04525 (Ribosomal protein P2); ATO67_05470 (NAD(P)-dependent oxidoreductase); ATO67_07610 (NAD(FAD)-dependent dehydrogenase); ATO67_09635 (Lipase); ATO67_12230 (3-beta hydroxysteroid dehydrogenase); ATO67_13825 (Nucleoside-diphosphate sugar epimerase); ATO67_14160 (NmrA family protein); ATO67_16285 (Peptidase M16); nuoA (NADH-quinone oxidoreductase subunit A); nuoB (NADH-quinone oxidoreductase subunit B); nuoC (NADH-quinone oxidoreductase subunit C); nuoD (NADH-quinone oxidoreductase subunit D); ATO67_18790 (NADH dehydrogenase); ATO67_18795 (NADH-quinone oxidoreductase subunit F); ATO67_18800 (NADH-quinone oxidoreductase); nuoH (NADH-quinone oxidoreductase subunit H); nuoI (NADH-quinone oxidoreductase subunit I); ATO67_18815 (NADH-quinone oxidoreductase subunit J); nuoK (NADH-quinone oxidoreductase subunit K); ATO67_18825 (NADH:ubiquinone oxidoreductase subunit L); ATO67_18830 (NADH-quinone oxidoreductase chain 13); nuoN (NADH-quinone oxidoreductase subunit N); ATO67_21915 (NmrA family transcriptional regulator)
Tricarboxylic acid cycle, and Ligase activity, forming carbon-carbon bonds: ATO67_00360 (Biotin carboxylase); ATO67_00365 (Biotin carboxyl carrier protein of acetyl-CoA carboxylase); ATO67_00425 (Malic enzyme); gltA (Citrate synthase); fumC (Fumarate hydratase class II); ATO67_01725 (Isocitrate dehydrogenase [NADP]); sucD (Succinate--CoA ligase [ADP-forming] subunit alpha); sucC (Succinate--CoA ligase [ADP-forming] subunit beta); mdh (Malate dehydrogenase); ATO67_06315 (Succinate dehydrogenase iron-sulfur subunit); ATO67_06320 (Succinate dehydrogenase flavoprotein subunit); ATO67_06325 (Succinate dehydrogenase); ATO67_06330 (Succinate dehydrogenase); ATO67_06610 (Pyruvate carboxylase); acsA (Acetyl-coenzyme A synthetase); ATO67_06880 (Aconitate hydratase); accD (Acetyl-coenzyme A carboxylase carboxyl transferase subunit beta); pckA (Phosphoenolpyruvate carboxykinase (ATP)); glcB (Malate synthase G); gabD (NAD-dependent succinate-semialdehyde dehydrogenase); ATO67_07665 (Protein involved in propionate catabolism); ATO67_08120 (Biotin carboxylase); ATO67_08125 (Biotin carboxyl carrier protein of acetyl-CoA carboxylase); ATO67_08210 (Methylmalonyl-CoA mutase); ATO67_08275 (Methylmalonyl-CoA carboxyltransferase); ATO67_08280 (Acetyl/propionyl-CoA carboxylase subuit alpha); ATO67_08510 (Malic enzyme); ATO67_09900 (Acetyl/propionyl-CoA carboxylase subuit alpha); ATO67_10340 (Citrate synthase); ATO67_10345 (Citrate synthase); ATO67_11245 (Isocitrate lyase); glcB-2 (Malate synthase G); ATO67_13695 (Aspartate ammonia-lyase); ATO67_14130 (Pyruvate carboxylase); mqo (Probable malate:quinone oxidoreductase); accA (Acetyl-coenzyme A carboxylase carboxyl transferase subunit alpha); ATO67_18440 (Uncharacterized protein); ATO67_18840 (Biotin biosynthesis protein); ATO67_18850 (Methylmalonyl-CoA epimerase); ATO67_20330 (FAD-dependent oxidoreductase); ATO67_21825 (Phosphonomutase)
Quinone, and Ubiquinol-cytochrome-c reductase activity: ATO67_04515 (Ubiquinol-cytochrome c reductase iron-sulfur subunit); ATO67_04520 (Cytochrome b); ATO67_04525 (Ribosomal protein P2); ATO67_07610 (NAD(FAD)-dependent dehydrogenase); ATO67_12230 (3-beta hydroxysteroid dehydrogenase); ATO67_16285 (Peptidase M16); nuoA (NADH-quinone oxidoreductase subunit A); nuoB (NADH-quinone oxidoreductase subunit B); nuoC (NADH-quinone oxidoreductase subunit C); nuoD (NADH-quinone oxidoreductase subunit D); ATO67_18790 (NADH dehydrogenase); ATO67_18795 (NADH-quinone oxidoreductase subunit F); ATO67_18800 (NADH-quinone oxidoreductase); nuoH (NADH-quinone oxidoreductase subunit H); nuoI (NADH-quinone oxidoreductase subunit I); ATO67_18815 (NADH-quinone oxidoreductase subunit J); nuoK (NADH-quinone oxidoreductase subunit K); ATO67_18825 (NADH:ubiquinone oxidoreductase subunit L); ATO67_18830 (NADH-quinone oxidoreductase chain 13); nuoN (NADH-quinone oxidoreductase subunit N)
Quinone: nuoA (NADH-quinone oxidoreductase subunit A); nuoB (NADH-quinone oxidoreductase subunit B); nuoC (NADH-quinone oxidoreductase subunit C); nuoD (NADH-quinone oxidoreductase subunit D); ATO67_18790 (NADH dehydrogenase); nuoH (NADH-quinone oxidoreductase subunit H); nuoI (NADH-quinone oxidoreductase subunit I); ATO67_18815 (NADH-quinone oxidoreductase subunit J); nuoK (NADH-quinone oxidoreductase subunit K); ATO67_18830 (NADH-quinone oxidoreductase chain 13); nuoN (NADH-quinone oxidoreductase subunit N)
Tricarboxylic acid cycle, and Malic enzyme activity: ATO67_00425 (Malic enzyme); gltA (Citrate synthase); fumC (Fumarate hydratase class II); ATO67_01725 (Isocitrate dehydrogenase [NADP]); sucD (Succinate--CoA ligase [ADP-forming] subunit alpha); sucC (Succinate--CoA ligase [ADP-forming] subunit beta); mdh (Malate dehydrogenase); ATO67_06315 (Succinate dehydrogenase iron-sulfur subunit); ATO67_06320 (Succinate dehydrogenase flavoprotein subunit); ATO67_06325 (Succinate dehydrogenase); ATO67_06330 (Succinate dehydrogenase); acsA (Acetyl-coenzyme A synthetase); ATO67_06880 (Aconitate hydratase); pckA (Phosphoenolpyruvate carboxykinase (ATP)); glcB (Malate synthase G); gabD (NAD-dependent succinate-semialdehyde dehydrogenase); ATO67_07665 (Protein involved in propionate catabolism); ATO67_08510 (Malic enzyme); ATO67_10340 (Citrate synthase); ATO67_10345 (Citrate synthase); ATO67_11245 (Isocitrate lyase); glcB-2 (Malate synthase G); ATO67_13695 (Aspartate ammonia-lyase); ATO67_14130 (Pyruvate carboxylase); mqo (Probable malate:quinone oxidoreductase); ATO67_18440 (Uncharacterized protein); ATO67_20330 (FAD-dependent oxidoreductase); ATO67_21825 (Phosphonomutase)
Tricarboxylic acid cycle, and Malic enzyme activity: ATO67_00425 (Malic enzyme); gltA (Citrate synthase); fumC (Fumarate hydratase class II); ATO67_01725 (Isocitrate dehydrogenase [NADP]); sucD (Succinate--CoA ligase [ADP-forming] subunit alpha); sucC (Succinate--CoA ligase [ADP-forming] subunit beta); mdh (Malate dehydrogenase); ATO67_06315 (Succinate dehydrogenase iron-sulfur subunit); ATO67_06320 (Succinate dehydrogenase flavoprotein subunit); ATO67_06325 (Succinate dehydrogenase); ATO67_06330 (Succinate dehydrogenase); acsA (Acetyl-coenzyme A synthetase); ATO67_06880 (Aconitate hydratase); glcB (Malate synthase G); ATO67_07665 (Protein involved in propionate catabolism); ATO67_08510 (Malic enzyme); ATO67_10340 (Citrate synthase); ATO67_10345 (Citrate synthase); ATO67_11245 (Isocitrate lyase); glcB-2 (Malate synthase G); ATO67_18440 (Uncharacterized protein); ATO67_20330 (FAD-dependent oxidoreductase); ATO67_21825 (Phosphonomutase)
Ubiquinol-cytochrome-c reductase activity, and Respiratory chain complex: ATO67_04515 (Ubiquinol-cytochrome c reductase iron-sulfur subunit); ATO67_04520 (Cytochrome b); ATO67_04525 (Ribosomal protein P2); ATO67_16285 (Peptidase M16); ATO67_18795 (NADH-quinone oxidoreductase subunit F)
Tricarboxylic acid cycle, and Malic enzyme activity: ATO67_00425 (Malic enzyme); fumC (Fumarate hydratase class II); ATO67_01725 (Isocitrate dehydrogenase [NADP]); sucD (Succinate--CoA ligase [ADP-forming] subunit alpha); sucC (Succinate--CoA ligase [ADP-forming] subunit beta); mdh (Malate dehydrogenase); ATO67_06315 (Succinate dehydrogenase iron-sulfur subunit); ATO67_06320 (Succinate dehydrogenase flavoprotein subunit); ATO67_06325 (Succinate dehydrogenase); ATO67_06330 (Succinate dehydrogenase); acsA (Acetyl-coenzyme A synthetase); ATO67_06880 (Aconitate hydratase); glcB (Malate synthase G); ATO67_08510 (Malic enzyme); ATO67_10340 (Citrate synthase); ATO67_10345 (Citrate synthase); ATO67_11245 (Isocitrate lyase); glcB-2 (Malate synthase G)
Oxidoreductase activity, acting on a heme group of donors, and Acid phosphatase activity: ATO67_00930 (DUF1775 domain-containing protein); ATO67_12700 (Uncharacterized protein); ATO67_12705 (Cytochrome o ubiquinol oxidase subunit III); ATO67_12710 (Cytochrome ubiquinol oxidase subunit I); ATO67_12715 (Ubiquinol oxidase subunit 2); ATO67_16175 (Cytochrome c oxidase subunit 2); ATO67_16180 (Cytochrome c oxidase subunit 1); ATO67_16200 (Cytochrome B562); ATO67_16720 (Diacylglycerol kinase); ATO67_19885 (TPM_phosphatase domain-containing protein); ATO67_20160 (Cytochrome ubiquinol oxidase subunit I); ATO67_20165 (COX2_CUA domain-containing protein); ATO67_21530 (Uncharacterized protein)
Copper, and Cytochrome c oxidase subunit III: ATO67_00930 (DUF1775 domain-containing protein); ATO67_16175 (Cytochrome c oxidase subunit 2); ATO67_16180 (Cytochrome c oxidase subunit 1); ATO67_16200 (Cytochrome B562); ATO67_16720 (Diacylglycerol kinase)
Succinate dehydrogenase activity, and CoA-ligase: fumC (Fumarate hydratase class II); sucD (Succinate--CoA ligase [ADP-forming] subunit alpha); sucC (Succinate--CoA ligase [ADP-forming] subunit beta); mdh (Malate dehydrogenase); ATO67_06315 (Succinate dehydrogenase iron-sulfur subunit); ATO67_06320 (Succinate dehydrogenase flavoprotein subunit); ATO67_06325 (Succinate dehydrogenase); ATO67_06330 (Succinate dehydrogenase)
Mixed, incl. Aspartate decarboxylase-like domain superfamily, and Cytochrome c: ATO67_00635 (CbbBc protein); ATO67_00665 (Peptidase S41); ATO67_00670 (Peptidase S41); ATO67_00675 (Nitrogen fixation protein FixQ); ATO67_00680 (Cbb3-type cytochrome c oxidase subunit); ATO67_00695 (4Fe-4S ferredoxin-type domain-containing protein); ATO67_00700 (Cation transporter); ATO67_02640 (Dehydrogenase); ATO67_03365 (Uncharacterized protein); fdhD (Sulfur carrier protein FdhD); ATO67_08495 (Cytochrome C); ATO67_13240 (Cysteine desulfurase); ATO67_20185 (Formate dehydrogenase); ATO67_20190 (Uncharacterized protein)
Mixed, incl. Respiratory chain, and Alpha-helical ferredoxin: ATO67_00665 (Peptidase S41); ATO67_00670 (Peptidase S41); ATO67_00675 (Nitrogen fixation protein FixQ); ATO67_00680 (Cbb3-type cytochrome c oxidase subunit); ATO67_00695 (4Fe-4S ferredoxin-type domain-containing protein); ATO67_00700 (Cation transporter)
Heme biosynthesis, and SURF1 family: ctaA (Heme A synthase); ATO67_05260 (Copper resistance protein CopZ); ctaB (Protoheme IX farnesyltransferase); ctaG (Cytochrome c oxidase assembly protein CtaG); ATO67_16210 (SURF1-like protein)
Cation:cation antiporter activity, and Na+/H+ antiporter subunit E: ATO67_11645 (Cation:proton antiporter); ATO67_11650 (Cation:proton antiporter); ATO67_11655 (Cation:proton antiporter); ATO67_11660 (Cation:proton antiporter); ATO67_11665 (Cation:proton antiporter); ATO67_11670 (Cation:proton antiporter); ATO67_16865 (Cation:proton antiporter); ATO67_16870 (Cation:proton antiporter); ATO67_16875 (Cation:proton antiporter); ATO67_16880 (Cation:proton antiporter); ATO67_16885 (Cation:proton antiporter); ATO67_16895 (Cation:proton antiporter)
Antiporter activity, and Na+/H+ antiporter subunit E: ATO67_16865 (Cation:proton antiporter); ATO67_16870 (Cation:proton antiporter); ATO67_16875 (Cation:proton antiporter); ATO67_16880 (Cation:proton antiporter); ATO67_16885 (Cation:proton antiporter)
Cation:cation antiporter activity, and Na+/H+ antiporter subunit E: ATO67_11650 (Cation:proton antiporter); ATO67_11655 (Cation:proton antiporter); ATO67_11660 (Cation:proton antiporter); ATO67_11665 (Cation:proton antiporter); ATO67_11670 (Cation:proton antiporter)
Glutathione-dependent formaldehyde-activating enzyme, and Calcineurin-like phosphoesterase: ATO67_11055 (Aldehyde-activating protein); ATO67_18775 (Aldehyde-activating protein); ATO67_18785 (Uncharacterized protein); ATO67_21340 (Metallophosphoesterase); ATO67_21345 (Glyoxalase)
Mixed, incl. Ubiquinone metabolic process, and Methyltransferase type 11: dusA (tRNA-dihydrouridine(20/20a) synthase); ATO67_01070 (Cyclase); ATO67_01975 (Phytoene synthase); ATO67_03070 (SAM-dependent methyltransferase); ATO67_04615 (TetR family transcriptional regulator); ATO67_04755 (Uncharacterized protein); ATO67_05045 (ArsR family transcriptional regulator); ATO67_06305 (ATPase); ATO67_06700 (2-octaprenyl-6-methoxyphenyl hydroxylase); ubiG (Ubiquinone biosynthesis O-methyltransferase); ATO67_08960 (SAM-dependent methyltransferase); ATO67_10815 (Polyprenyl synthetase); ubiE (Ubiquinone/menaquinone biosynthesis C-methyltransferase UbiE); ATO67_13190 (Probable protein kinase UbiB); ATO67_14285 (Rubrerythrin family protein); ubiA (4-hydroxybenzoate octaprenyltransferase); tam (Trans-aconitate 2-methyltransferase); ATO67_18385 (2-octaprenyl-6-methoxyphenyl hydroxylase); ATO67_19040 (Methyltransf_25 domain-containing protein); ATO67_19045 (Methyltransferase type 11); ATO67_20875 (Uncharacterized protein); ATO67_21680 (Uncharacterized protein)
Ubiquinone metabolic process, and Isoprenoid synthase domain superfamily: ATO67_01070 (Cyclase); ATO67_01975 (Phytoene synthase); ATO67_04615 (TetR family transcriptional regulator); ATO67_04755 (Uncharacterized protein); ATO67_06700 (2-octaprenyl-6-methoxyphenyl hydroxylase); ubiG (Ubiquinone biosynthesis O-methyltransferase); ATO67_08960 (SAM-dependent methyltransferase); ATO67_10815 (Polyprenyl synthetase); ubiE (Ubiquinone/menaquinone biosynthesis C-methyltransferase UbiE); ATO67_13190 (Probable protein kinase UbiB); ubiA (4-hydroxybenzoate octaprenyltransferase); ATO67_18385 (2-octaprenyl-6-methoxyphenyl hydroxylase); ATO67_20875 (Uncharacterized protein)
Ubiquinone biosynthesis, and Ubiquinone biosynthesis hydroxylase UbiH/COQ6: ATO67_06700 (2-octaprenyl-6-methoxyphenyl hydroxylase); ubiG (Ubiquinone biosynthesis O-methyltransferase); ubiE (Ubiquinone/menaquinone biosynthesis C-methyltransferase UbiE); ATO67_13190 (Probable protein kinase UbiB); ATO67_18385 (2-octaprenyl-6-methoxyphenyl hydroxylase)
Methyltransferase type 11, and Domain of unknown function DUF2383: ATO67_03070 (SAM-dependent methyltransferase); ATO67_05045 (ArsR family transcriptional regulator); ATO67_14285 (Rubrerythrin family protein); tam (Trans-aconitate 2-methyltransferase); ATO67_21680 (Uncharacterized protein)
Butanoate metabolism, and Proteolysis: ATO67_00240 (Poly(3-hydroxyalkanoate) synthetase); ATO67_06510 (Beta-ketoacyl-ACP reductase); ATO67_06520 (Polyhydroxyalkanoate synthesis repressor); ATO67_07305 (Esterase); ATO67_07310 (Uncharacterized protein)
Ribosomal protein: rpmG (50S ribosomal protein L33); rpsB (30S ribosomal protein S2); rpsD (30S ribosomal protein S4); rplM (50S ribosomal protein L13); rpsI (30S ribosomal protein S9); rplQ (50S ribosomal protein L17); rpsK (30S ribosomal protein S11); rpsM (30S ribosomal protein S13); rplO (50S ribosomal protein L15); rpmD (50S ribosomal protein L30); rpsE (30S ribosomal protein S5); rplR (50S ribosomal protein L18); rplF (50S ribosomal protein L6); rpsH (30S ribosomal protein S8); rpsN (30S ribosomal protein S14); rplE (50S ribosomal protein L5); rplX (50S ribosomal protein L24); rplN (50S ribosomal protein L14); rpsQ (30S ribosomal protein S17); rpmC (50S ribosomal protein L29); rplP (50S ribosomal protein L16); rpsC (30S ribosomal protein S3); rplV (50S ribosomal protein L22); rpsS (30S ribosomal protein S19); rplB (50S ribosomal protein L2); rplW (50S ribosomal protein L23); rplD (50S ribosomal protein L4); rplC (50S ribosomal protein L3); rpsJ (30S ribosomal protein S10); fusA (Elongation factor G); rpsG (30S ribosomal protein S7); rpsL (30S ribosomal protein S12); rplL (50S ribosomal protein L7/L12); rplJ (50S ribosomal protein L10); rplA (50S ribosomal protein L1); rplK (50S ribosomal protein L11); tuf-2 (Elongation factor Tu); rpsF (30S ribosomal protein S6); rpsR (30S ribosomal protein S18); rplI (50S ribosomal protein L9); rplY (50S ribosomal protein L25); rplU (50S ribosomal protein L21); rpmA (50S ribosomal protein L27); rplS (50S ribosomal protein L19); rpsP (30S ribosomal protein S16); infA (Translation initiation factor IF-1); rplT (50S ribosomal protein L20); rpmI (50S ribosomal protein L35); infC (Translation initiation factor IF-3); rpsT (30S ribosomal protein S20); rpmF (50S ribosomal protein L32); rpsO (30S ribosomal protein S15); rpmE (50S ribosomal protein L31); rpmJ (50S ribosomal protein L36); rpmB (50S ribosomal protein L28); rpmH (50S ribosomal protein L34)
